Pathway: Fanconi anemia pathway - Marasmius oreades (fairy-ring mushroom)
KEGG pathway more03460
Organism: Marasmius oreades (fairy-ring mushroom) (Eukaryotes > Fungi > Basidiomycetes > Agaricomycetes)
Genes are placed on KEGG's reference pathway by orthology. The organism may not use every step.
Class: Genetic Information Processing > Replication and repair

Interactions and regulation (reference wiring, genes placed by orthology):
* E1B28_008663 activates E1B28_004786.
* The complex of E1B28_012146 + E1B28_011158 + E1B28_000402 binds E1B28_009203/E1B28_008880/E1B28_013545.
* E1B28_001865 activates the complex of E1B28_008298 + E1B28_002951.

Genes:
* E1B28_004786 (66073862): uncharacterized protein [K06640; EC 2.7.11.1]
* E1B28_008663 (66077739): uncharacterized protein [K11137]
* E1B28_007580 (66076656): uncharacterized protein [K15361]
* E1B28_006121 (66075197): uncharacterized protein [K10870]
* RAD51 (66070095): recombinase rad51 [K04482]
* E1B28_002500 (66071576): uncharacterized protein [K04482]
* E1B28_001865 (66070941): uncharacterized protein [K15363; EC 3.1.21.-, 3.1.4.1]
* E1B28_008298 (66077374): uncharacterized protein [K08734]
* E1B28_002951 (66072027): uncharacterized protein [K10858]
* E1B28_006339 (66075415): uncharacterized protein [K03515; EC 2.7.7.-]
* E1B28_001091 (66070167): uncharacterized protein [K02350; EC 2.7.7.7]
* E1B28_011447 (66080522): uncharacterized protein [K03509; EC 2.7.7.7]
* E1B28_000740 (66069816): uncharacterized protein [K03511; EC 2.7.7.7]
* E1B28_011158 (66080233): uncharacterized protein [K10990]
* E1B28_000402 (66069478): uncharacterized protein [K03165; EC 5.6.2.1]
* E1B28_012146 (66081221): uncharacterized protein [K10901; EC 5.6.2.4]
* E1B28_009203 (66078279): uncharacterized protein [K07466]
* E1B28_008880 (66077956): uncharacterized protein [K10739]
* E1B28_013545 (66082620): uncharacterized protein [K10740]
* E1B28_009490 (66078566): uncharacterized protein [K10848; EC 3.1.-.-]
* E1B28_009520 (66078596): uncharacterized protein [K10848; EC 3.1.-.-]
* E1B28_000527 (66069603): uncharacterized protein [K10849]
* E1B28_009984 (66079060): uncharacterized protein [K15078; EC 3.6.1.-]
